Epor
Organism: Rattus norvegicus (translated from human by orthology)
Evidence: text mining, prediction, high-throughput screens or automatic expansion of pathway diagrams; not curated as such by hand
Identifier: A6JNW6

Text-mined or predicted regulation:
- Insr acts on Epor [NetworKIN; PMID 17570479]
- Signalling regulators without a cited paper, each acts on Epor: A0A8I6AM23 [Li2012]
- A6HJ62 induces transcription of Epor [ExTRI; PMID 10882725, 11013351]
- A6HAA1 induces transcription of Epor [ExTRI; PMID 21900195]
- A6HC66 induces transcription of Epor [GEREDB; PMID 16373673]
- Gata4 (Transcription factor GATA-4) induces transcription of Epor [ExTRI; PMID 21029371]
- Id1 (DNA-binding protein inhibitor ID-1) induces transcription of Epor [ExTRI; PMID 7629100]
- Runx1 induces transcription of Epor [ExTRI; PMID 21900195]
- Transcription factors without a cited paper, each regulates transcription of Epor: A0A8I5ZJF5, A6HRJ3, Nfya, Nfyb, Thap1 [ReMap, DoRothEA confidence D]; A0A8I5ZMQ8, Egr1, Fos, Mitf, Tfap2c [PAZAR, DoRothEA confidence D]